Multi-process regulation > SnRK1-kinase regulatory system
Solanum lycopersicum, MapMan bin assignment (PLAZA 5.0)

Identifier: 27.3
Parent bin: Multi-process regulation
Child terms with annotated genes: Multi-process regulation > SnRK1-kinase regulatory system > SnRK1 protein kinase complex (13); Multi-process regulation > SnRK1-kinase regulatory system > SnRK1-interacting factor (FLZ) (16)

Multi-process regulation > SnRK1-kinase regulatory system > SnRK1 protein kinase complex (13):
LOC101267445 GAL83 LOC101055582 Sip1 LOC101251498 Solyc06g010260.3 LOC101262200 LOC101255080 LOC543870 LOC101245800 LOC101243974 SNF1 LOC101055581

Multi-process regulation > SnRK1-kinase regulatory system > SnRK1-interacting factor (FLZ) (16):
- LOC101246821 (FCS-Like Zinc finger 5)
- LOC101247342 (FCS-Like Zinc finger 13)
- LOC101247367 (FCS-Like Zinc finger 8)
- LOC101248137 (uncharacterized LOC101248137)
- LOC101250672 (uncharacterized LOC101250672)
- LOC101254717 (FCS-Like Zinc finger 10-like)
- LOC101257280 (FCS-Like Zinc finger 14)
- LOC101261201 (FCS-Like Zinc finger 14-like)
- LOC101267225 (FCS-Like Zinc finger 5-like)
- Solyc01g066570.3
- Solyc03g120210.3
- Solyc03g120220.1
- Solyc03g123460.4
- Solyc06g061010.4
- Solyc06g150124.1
- Solyc08g077480.4
